Staphyloxanthin biosynthesis in Candidatus Enterococcus testudinis

Class: Carotenoid biosynthesis. Proteins placed by automatic annotation (unreviewed entries).

Other members. Genes: A5886_000229 (A0A242A2K6)
